# External stimuli response > symbiont > symbiosis signalling pathway > NSP1-NSP2 nodulation initiation complex > component NSP1

Organism: Setaria viridis
Source: MapMan bin assignment (PLAZA 5.0)

Genes assigned to this bin (2):
- LOC117835667 (protein NODULATION SIGNALING PATHWAY 1)
- LOC117844476 (protein NODULATION SIGNALING PATHWAY 1)

Identifier: 26.10.1.6.1
Parent bin: External stimuli response > symbiont > symbiosis signalling pathway > NSP1-NSP2 nodulation initiation complex
